1,4-dihydroxy-2-naphthoate biosynthesis in Buchananella hordeovulneris

Class: Quinol/quinone metabolism. Proteins placed by automatic annotation (unreviewed entries).

Sub-pathway: 1,4-dihydroxy-2-naphthoate from chorismate
Step 2 of 7: 2-succinyl-5-enolpyruvyl-6-hydroxy-3-cyclohexene-1-carboxylic-acid synthase (EC 2.2.1.9). Genes: menD (BSZ40_00655, A0A1Q5PYV1)
  isochorismate + 2-oxoglutarate + H(+) = 5-enolpyruvoyl-6-hydroxy-2-succinyl-cyclohex-3-ene-1-carboxylate + CO2 [RHEA:25593]
Step 6 of 7: 1,4-dihydroxy-2-naphthoyl-CoA synthase (EC 4.1.3.36). Genes: menB (BSZ40_00620, A0A1Q5PZ68)
  2-succinylbenzoyl-CoA + H(+) = 1,4-dihydroxy-2-naphthoyl-CoA + H2O [RHEA:26562]
